Organism: Sinosporangium album. Proteins placed by automatic annotation (unreviewed entries).

Sub-pathway: carbamoyl phosphate from L-arginine
Step 1 of 2: arginine deiminase (EC 3.5.3.6). Genes: arcA (SAMN05421505_108184, A0A1G7XGW6)
  L-arginine + H2O = L-citrulline + NH4(+) [RHEA:19597]

Pathway: L-arginine degradation via ADI pathway (amino-acid degradation) in Sinosporangium album.
